Organism: Desulfosarcina alkanivorans PL12, genome GCF_009688945.1 (Thermodesulfobacteriota); 7 of 9 orthologous groups of one pathway present.

- NadB, Aspartate oxidase (COG0029; EC 1.4.3.16): DSCA_RS10920 (WP_155316460.1, 546 aa)
  L-aspartate + O2 = iminosuccinate + H2O2
- NadA, Quinolinate synthase (COG0379; EC 2.5.1.72): DSCA_RS13720 (WP_155316963.1, 298 aa)
  iminosuccinate + dihydroxyacetone phosphate = quinolinate + phosphate + 2 H2O + H(+)
- NadC, Nicotinate-nucleotide pyrophosphorylase (COG0157; EC 2.4.2.19): DSCA_RS08895 (WP_155316093.1, 276 aa)
  nicotinate beta-D-ribonucleotide + CO2 + diphosphate = quinolinate + 5-phospho-alpha-D-ribose 1-diphosphate + 2 H(+)
- PncB, Nicotinate phosphoribosyltransferase (COG1488; EC 6.3.4.21): DSCA_RS17620 (WP_155317670.1, 442 aa)
  5-phospho-alpha-D-ribose 1-diphosphate + nicotinate + ATP + H2O = nicotinate beta-D-ribonucleotide + ADP + phosphate + diphosphate
- NadD, Nicotinate mononucleotide adenylyltransferase (COG1057; EC 2.7.7.18): DSCA_RS22925 (WP_155318662.1, 221 aa)
  nicotinate beta-D-ribonucleotide + ATP + H(+) = deamido-NAD(+) + diphosphate
- NadE, NAD+ synthase (COG0171; EC 6.3.1.5): DSCA_RS05170 (WP_155315411.1, 262 aa), DSCA_RS06130 (WP_231716390.1, 328 aa)
  deamido-NAD(+) + NH4(+) + ATP = AMP + diphosphate + NAD(+) + H(+)
- PncC, Nicotinamide mononucleotide deamidase (COG1546; EC 3.5.1.42): DSCA_RS00325 (WP_155314554.1, 417 aa)
  beta-nicotinamide D-ribonucleotide + H2O = nicotinate beta-D-ribonucleotide + NH4(+)
Not found in this genome: NadR (COG1056), NadR3 (COG3172)

Pathway or system: NAD biosynthesis.
